A KEGG organism pathway
Organism: Sulfuriferula nivalis (Prokaryotes > Bacteria > Betaproteobacteria > Sulfuriferula)
Projected from a reference pathway through KEGG orthologs, so not all of it need apply to this organism.
Only part of this genome's gene assignments is listed here.

Reaction sequence 1 (genes listed for only part of it)
1) L-Aspartate => 4-Phospho-L-aspartate. ATP + L-Aspartate <=> ADP + 4-Phospho-L-aspartate (R00480, EC 2.7.2.4). Catalysed by aspartate kinase: lysC (SFSGTM_13290).
2) 4-Phospho-L-aspartate => L-Aspartate 4-semialdehyde. L-Aspartate 4-semialdehyde + Orthophosphate + NADP+ <=> 4-Phospho-L-aspartate + NADPH + H+ (R02291, EC 1.2.1.11). Catalysed by aspartate-semialdehyde dehydrogenase: usg (SFSGTM_25030), asd (SFSGTM_25040).
3) L-Aspartate 4-semialdehyde <=> L-Homoserine. L-Homoserine + NAD+ <=> L-Aspartate 4-semialdehyde + NADH + H+ (R01773, EC 1.1.1.3). Catalysed by homoserine dehydrogenase: hom (SFSGTM_23870). Alternatively: L-Homoserine + NADP+ <=> L-Aspartate 4-semialdehyde + NADPH + H+ (R01775, EC 1.1.1.3). Catalysed by homoserine dehydrogenase: hom.
4) L-Homoserine <=> O-Succinyl-L-homoserine. Reaction R01777.
5) O-Succinyl-L-homoserine => L-Cystathionine. Reaction R03260.
6) From the product of step 3: L-Homoserine => O-Phospho-L-homoserine. Reaction R01771.
7) O-Phospho-L-homoserine => L-Cystathionine. Reaction R13363.
8) L-Cystathionine => L-Homocysteine. L-Cystathionine + H2O <=> L-Homocysteine + Ammonia + Pyruvate (R01286, EC 4.4.1.13). Catalysed by cysteine-S-conjugate beta-lyase: PatB (SFSGTM_22820).
9) L-Homocysteine => L-Methionine. 5-Methyltetrahydrofolate + L-Homocysteine <=> Tetrahydrofolate + L-Methionine (R00946, EC 2.1.1.13). Catalysed by 5-methyltetrahydrofolate--homocysteine methyltransferase: metH (SFSGTM_04610). Alternatively: 5-Methyltetrahydropteroyltri-L-glutamate + L-Homocysteine <=> Tetrahydropteroyltri-L-glutamate + L-Methionine (R04405, EC 2.1.1.14). Catalysed by 5-methyltetrahydropteroyltriglutamate--homocysteine methyltransferase: metE (SFSGTM_09030).

Reaction sequence 2 (genes listed for only part of it)
1) L-Methionine => S-Adenosyl-L-methionine. Orthophosphate + Diphosphate + S-Adenosyl-L-methionine <=> ATP + L-Methionine + H2O (R00177, EC 2.5.1.6). Catalysed by S-adenosylmethionine synthetase: metK (SFSGTM_00330).
2) S-Adenosyl-L-methionine => S-Adenosyl-L-homocysteine. Reaction R04858.
3) S-Adenosyl-L-homocysteine => L-Homocysteine. S-Adenosyl-L-homocysteine + H2O <=> Adenosine + L-Homocysteine (R00192, EC 3.13.2.1). Catalysed by adenosylhomocysteinase: acyH (SFSGTM_00340).
4) L-Serine + L-Homocysteine => L-Cystathionine. Reaction R01290.

Further reactions
- S-Adenosylmethioninamine => 5'-Methylthioadenosine. S-Adenosylmethioninamine + Putrescine <=> 5'-Methylthioadenosine + Spermidine (R01920, EC 2.5.1.16). Catalysed by spermidine synthase: speE (SFSGTM_22480).
- S-Methyl-5-thio-D-ribose 1-phosphate <=> S-Methyl-5-thio-D-ribulose 1-phosphate (R04420, EC 5.3.1.23). Catalysed by methylthioribose-1-phosphate isomerase: mtnA (SFSGTM_07550).
- L-Serine <=> O-Acetyl-L-serine. L-Serine + Acetyl-CoA <=> O-Acetyl-L-serine + CoA (R00586, EC 2.3.1.30). Catalysed by serine O-acetyltransferase: cysE-1 (SFSGTM_04460), cysE (SFSGTM_13320).
- 5'-Methylthioadenosine => 5'-S-Methyl-5'-thioinosine. 5'-Methylthioadenosine + H2O <=> 5'-S-Methyl-5'-thioinosine + Ammonia (R09660, EC 3.5.4.31). Catalysed by 5-methylthioadenosine/S-adenosylhomocysteine deaminase: mtaD (SFSGTM_13790).
- S-Adenosyl-L-methionine => N-Acyl-L-homoserine lactone + 5'-Methylthioadenosine. Acyl-[acyl-carrier protein] + S-Adenosyl-L-methionine <=> Acyl-carrier protein + 5'-Methylthioadenosine + N-Acyl-L-homoserine lactone (R08940, EC 2.3.1.184). Catalysed by acyl homoserine lactone synthase: solI_1 (SFSGTM_11810), solI_2 (SFSGTM_32150).
- S-Inosyl-L-homocysteine => S-Adenosyl-L-homocysteine. S-Adenosyl-L-homocysteine + H2O <=> S-Inosyl-L-homocysteine + Ammonia (R00193, EC 3.5.4.28). Catalysed by 5-methylthioadenosine/S-adenosylhomocysteine deaminase: mtaD.
- 2-Oxobutanoate <=> (S)-2-Aminobutanoate. (S)-2-Aminobutanoate + 2-Oxoglutarate <=> 2-Oxobutanoate + L-Glutamate (R10991, EC 2.6.1.42). Catalysed by branched-chain amino acid aminotransferase: ilvE (SFSGTM_21420).
- (S)-2-Aminobutanoate => gamma-L-Glutamyl-L-2-aminobutyrate. ATP + L-Glutamate + (S)-2-Aminobutanoate <=> ADP + Orthophosphate + gamma-L-Glutamyl-L-2-aminobutyrate (R10993, EC 6.3.2.2). Catalysed by glutamate---cysteine ligase: gshA (SFSGTM_12220).
- O-Succinyl-L-homoserine => L-Homocysteine. O-Succinyl-L-homoserine + Hydrogen sulfide <=> L-Homocysteine + Succinate (R01288, EC 2.5.1.-). Catalysed by O-succinylhomoserine sulfhydrylase: metZ (SFSGTM_24910).
- L-Cysteine <=> Pyruvate. L-Cysteine + H2O <=> Hydrogen sulfide + Pyruvate + Ammonia (R00782, EC 4.4.1.13). Catalysed by cysteine-S-conjugate beta-lyase: PatB.
- 3-Sulfino-L-alanine => 3-Sulfinylpyruvate. 3-Sulfino-L-alanine + 2-Oxoglutarate <=> 3-Sulfinylpyruvate + L-Glutamate (R02619, EC 2.6.1.1). Catalysed by aspartate aminotransferase: aspC (SFSGTM_11940).
- L-Cysteine <=> Mercaptopyruvate. L-Cysteine + 2-Oxoglutarate <=> Mercaptopyruvate + Glutamate (R00896, EC 2.6.1.1). Catalysed by aspartate aminotransferase: aspC.
- L-Cysteate <=> 3-Sulfopyruvate. L-Cysteate + 2-Oxoglutarate <=> 3-Sulfopyruvate + L-Glutamate (R02433, EC 2.6.1.1). Catalysed by aspartate aminotransferase: aspC.
- L-Cystine => Thiocysteine. L-Cystine + H2O <=> Pyruvate + Ammonia + Thiocysteine (R02408, EC 4.4.1.13). Catalysed by cysteine-S-conjugate beta-lyase: PatB.
- O-Phospho-L-serine <=> 3-Phosphonooxypyruvate. O-Phospho-L-serine + 2-Oxoglutarate <=> 3-Phosphonooxypyruvate + L-Glutamate (R04173, EC 2.6.1.52). Catalysed by phosphoserine aminotransferase: serC (SFSGTM_13810).
- O-Acetyl-L-serine => S-Sulfo-L-cysteine. O-Acetyl-L-serine + Thiosulfate <=> S-Sulfo-L-cysteine + Acetate (R03132, EC 2.5.1.144). Catalysed by S-sulfo-L-cysteine synthase (O-acetyl-L-serine-dependent): cysM (SFSGTM_15970).

This pathway is Cysteine and methionine metabolism - Sulfuriferula nivalis.
KEGG pathway sniv00270
Class: Metabolism > Amino acid metabolism
